One subsystem of EMBL GEMs Sphingopyxis flava R11H, a genome-scale metabolic model of Sphingopyxis flava R11H: 12 reactions and 10 genes.
The model file names no subsystems; reactions are grouped by the subsystem or pathway that their identifiers have in BiGG, VMH, KEGG or MetaCyc, so a group may be only a fragment of its pathway.

1. Sedoheptulose 1,7-bisphosphate D-glyceraldehyde-3-phosphate-lyase, EC 4.1.2.13
   Sedoheptulose 1,7-bisphosphate <-> Dihydroxyacetone phosphate + D-Erythrose 4-phosphate  (cytosol)
   Genes: WP_079638462.1

2. Transaldolase, EC 2.2.1.2
   Glyceraldehyde 3-phosphate + Sedoheptulose 7-phosphate <-> D-Erythrose 4-phosphate + D-Fructose 6-phosphate  (cytosol)
   Genes: WP_079639358.1

3. Transketolase, EC 2.2.1.1
   D-Erythrose 4-phosphate + D-Xylulose 5-phosphate <-> D-Fructose 6-phosphate + Glyceraldehyde 3-phosphate  (cytosol)
   Genes: WP_079638435.1

4. Transketolase, EC 2.2.1.1
   Alpha-D-Ribose 5-phosphate + D-Xylulose 5-phosphate <-> Glyceraldehyde 3-phosphate + Sedoheptulose 7-phosphate  (cytosol)
   Genes: WP_079638435.1

5. Glucose 6-phosphate dehydrogenase, EC 1.1.1.49
   D-Glucose 6-phosphate + NADP+ <-> 6-phospho-D-glucono-1,5-lactone + H+ + NADPH  (cytosol)
   Genes: WP_079639570.1

6. 6-phosphogluconolactonase, EC 3.1.1.31
   6-phospho-D-glucono-1,5-lactone + H2O -> 6-Phospho-D-gluconate + H+  (cytosol)

7. 6-phosphogluconate dehydratase, EC 4.2.1.12
   6-Phospho-D-gluconate -> 2-Dehydro-3-deoxy-D-gluconate 6-phosphate + H2O  (cytosol)
   Genes: WP_079639571.1 or WP_079639933.1

8. 2-dehydro-3-deoxy-phosphogluconate aldolase, EC 4.1.2.55
   2-Dehydro-3-deoxy-D-gluconate 6-phosphate -> Glyceraldehyde 3-phosphate + Pyruvate  (cytosol)
   Genes: WP_079639572.1

9. Glucose 6 phosphate isomerase, EC 5.3.1.9
   D-Glucose 6-phosphate <-> Beta D glucose 6 phosphate  (cytosol)
   Genes: WP_079638378.1

10. Beta-D-Glucose-6-phosphate NADP+ 1-oxoreductase, EC 1.1.1.49
   NADP+ + Beta D glucose 6 phosphate -> 6-phospho-D-glucono-1,5-lactone + H+ + NADPH  (cytosol)
   Genes: WP_079639570.1

11. Ribose-5-phosphate isomerase, EC 5.3.1.6
   Alpha-D-Ribose 5-phosphate <-> D-Ribulose 5-phosphate  (cytosol)
   Genes: WP_079636666.1

12. Ribulose 5-phosphate 3-epimerase, EC 5.1.3.1
   D-Ribulose 5-phosphate <-> D-Xylulose 5-phosphate  (cytosol)
   Genes: WP_079637520.1

Subsystem: Pentose phosphate pathway